A KEGG organism pathway
Organism: Myroides odoratimimus (Prokaryotes > Bacteria > Bacteroidota > Myroides)
The steps and any description are KEGG's general ones. This genome's genes are matched to them by orthology.

[Reaction sequence 1]
Step 1: D-Glucose 1-phosphate => dTDP-glucose. dTTP + D-Glucose 1-phosphate <=> Diphosphate + dTDP-glucose (R02328, EC 2.7.7.24). Catalysed by glucose-1-phosphate thymidylyltransferase: AS202_05010, AS202_18275.
Step 2: dTDP-glucose => dTDP-4-oxo-6-deoxy-D-glucose. dTDP-glucose <=> dTDP-4-oxo-6-deoxy-D-glucose + H2O (R06513, EC 4.2.1.46). Catalysed by dTDP-glucose 4,6-dehydratase: AS202_05200, AS202_18270.
Step 3: dTDP-4-oxo-6-deoxy-D-glucose <=> dTDP-4-dehydro-beta-L-rhamnose (R06514, EC 5.1.3.13). Catalysed by dTDP-4-dehydrorhamnose 3,5-epimerase: AS202_05245.
Step 4: dTDP-4-dehydro-beta-L-rhamnose => dTDP-L-rhamnose. dTDP-L-rhamnose + NADP+ <=> dTDP-4-dehydro-beta-L-rhamnose + NADPH + H+ (R02777, EC 1.1.1.133). Catalysed by dTDP-4-dehydrorhamnose reductase: AS202_05240.

[Further reactions]
* D-Glucose 1-phosphate <=> D-Glucose 6-phosphate (R08639, EC 5.4.2.2). Catalysed by phosphoglucomutase: AS202_00525.

This pathway is Streptomycin biosynthesis - Myroides odoratimimus.
KEGG pathway mod00521
Class: Metabolism > Biosynthesis of other secondary metabolites

[Modules complete in this genome]
* dTDP-L-Rha biosynthesis, Glc-1P => dTDP-L-Rha (M00793)
